A KEGG organism pathway
Organism: Aedes aegypti (yellow fever mosquito) (Eukaryotes > Animals > Insects > Diptera)
Projected from a reference pathway through KEGG orthologs, so not all of it need apply to this organism.

[Interactions and regulation (reference wiring, genes placed by orthology)]
- ptc inhibits smo.
- hh/110680636 [HH] binds 5571133 [BOI].
- hh/110680636 [HH] activates ptc by binding.
- 5571133 [BOI] binds ptc.
- Su(fu) binds ci.
- cos binds ci, fu, Pka-C1/5573184 [PKA], gish/dco/5569466 [CSNK1A] and sgg.
- sgg activates ci by phosphorylation.
- gish/dco/5569466 [CSNK1A] activates ci by phosphorylation.
- Pka-C1/5573184 [PKA] activates ci by phosphorylation.
- Smurf activates ptc.
- fu inhibits Su(fu).
- fu activates cos and ci by phosphorylation.
- Su(fu) inhibits ci.
- cos binds smo.
- gish/dco/5569466 [CSNK1A] activates smo by phosphorylation.
- Pka-C1/5573184 [PKA] activates smo by phosphorylation.
- Gprk2 activates smo by phosphorylation.
- The complex of slmb + Cul1 + SkpA + Roc1a ubiquitinates ci.
- ci represses expression of rdx, ptc and 5564813 [EN].
- The complex of Cul3 + rdx ubiquitinates ci.
- ci induces expression of rdx, ptc and 5564813 [EN].

[Genes]
- ptc (5576239): protein patched [K06225]
- smo (5568238): protein smoothened [K06226]
- cos (5573627): kinesin-like protein costa [K06227]
- fu (5569686): serine/threonine-protein kinase fused [K06228; EC 2.7.11.1]
- Pka-C1 (5569015): cAMP-dependent protein kinase catalytic subunit [K04345; EC 2.7.11.11]
- 5573184: cAMP-dependent protein kinase catalytic subunit beta [K04345; EC 2.7.11.11]
- 5569466: casein kinase I [K08957; EC 2.7.11.1]
- gish (5564645): casein kinase I isoform X1 [K08958; EC 2.7.11.1]
- dco (5573939): casein kinase I [K08960; EC 2.7.11.1]
- sgg (5566167): glycogen synthase kinase-3 beta isoform X2 [K03083; EC 2.7.11.26]
- ci (5575731): transcriptional activator cubitus interruptus isoform X1 [K16799]
- Su(fu) (5578000): suppressor of fused homolog [K06229]
- slmb (5578007): beta-TrCP [K03362]
- Cul1 (5578149): cullin-1 [K03347]
- SkpA (5571571): S-phase kinase-associated protein 1 [K03094]
- Roc1a (5565270): RING-box protein 1A isoform X2 [K03868; EC 2.3.2.32]
- rdx (5566642): protein roadkill isoform X1 [K10523]
- 5564813: segmentation polarity homeobox protein engrailed [K09319]
- 110680636: protein hedgehog-like [K06224]
- hh (5568282): protein hedgehog [K06224]
- 110681133: protein-cysteine N-palmitoyltransferase Rasp-like isoform X1 [K24678; EC 2.3.1.-]
- 5566889: protein-cysteine N-palmitoyltransferase Rasp isoform X1 [K24678; EC 2.3.1.-]
- disp (5573322): protein dispatched [K24680]
- 5571133: interference hedgehog isoform X1 [K20245]
- Smurf (5573069): E3 ubiquitin-protein ligase SMURF2 [K04678; EC 2.3.2.26]
- Gprk2 (5567507): G protein-coupled receptor kinase 2 [K08291; EC 2.7.11.16]
- Cul3 (5568867): cullin-3 isoform X2 [K03869]

Name of this pathway: Hedgehog signaling pathway - fly - Aedes aegypti (yellow fever mosquito)
KEGG pathway aag04341
Class: Environmental Information Processing > Signal transduction
